A KEGG organism pathway
Organism: Wielerella bovis (Prokaryotes > Bacteria > Betaproteobacteria > Wielerella)
Genes are placed on KEGG's reference pathway by orthology. The organism may not use every step.

[Genes]
* MIS45_02930: 3'-5' exonuclease [K02342; EC 2.7.7.7]
* dnaQ (MIS45_10600): DNA polymerase III subunit epsilon [K02342; EC 2.7.7.7]
* dnaE (MIS45_02270): DNA polymerase III subunit alpha [K02337; EC 2.7.7.7]
* dnaX (MIS45_08795): DNA polymerase III subunit gamma/tau [K02343; EC 2.7.7.7]
* holB (MIS45_03500): DNA polymerase III subunit delta' [K02341; EC 2.7.7.7]
* holA (MIS45_06625): DNA polymerase III subunit delta [K02340; EC 2.7.7.7]
* dnaN (MIS45_00020): DNA polymerase III subunit beta [K02338; EC 2.7.7.7]
* dnaB (MIS45_02940): replicative DNA helicase [K02314; EC 5.6.2.3]
* dnaG (MIS45_04480): DNA primase [K02316; EC 2.7.7.101]
* ssb (MIS45_08435): single-stranded DNA-binding protein [K03111]
* rnhA (MIS45_06430): ribonuclease HI [K03469; EC 3.1.26.4]
* rnhB (MIS45_00535): ribonuclease HII [K03470; EC 3.1.26.4]
* polA (MIS45_01190): DNA polymerase I [K02335; EC 2.7.7.7]
* MIS45_01015: NAD-dependent DNA ligase LigA [K01972; EC 6.5.1.2]

Name of this pathway: DNA replication - Wielerella bovis
KEGG pathway wbo03030
Class: Genetic Information Processing > Replication and repair
